Organism: Synechococcus lacustris str. Tous. Proteins placed by automatic annotation (unreviewed entries).

Sub-pathway: spermidine from putrescine
Step 1 of 1: spermidine synthase (EC 2.5.1.16). Genes: speE (C7K08_05650, A0A2P7EF49)
  S-adenosyl 3-(methylsulfanyl)propylamine + putrescine = S-methyl-5'-thioadenosine + spermidine + H(+) [RHEA:12721]

Pathway: spermidine biosynthesis (amine and polyamine biosynthesis) in Synechococcus lacustris str. Tous.
